Pyridoxine 5'-phosphate biosynthesis in Parapedobacter luteus

Class: Cofactor biosynthesis. Proteins placed by automatic annotation (unreviewed entries).

Sub-pathway: pyridoxine 5'-phosphate from D-erythrose 4-phosphate
Step 3 of 5: phosphoserine transaminase (EC 2.6.1.52). Genes: serC (SAMN05660226_01217, A0A1T5AZR2)
  O-phospho-L-serine + 2-oxoglutarate = 3-phosphooxypyruvate + L-glutamate [RHEA:14329]
  4-(phosphooxy)-L-threonine + 2-oxoglutarate = (R)-3-hydroxy-2-oxo-4-phosphooxybutanoate + L-glutamate [RHEA:16573]
Step 5 of 5: pyridoxine 5'-phosphate synthase (EC 2.6.99.2). Genes: pdxJ (SAMN05660226_00258, A0A1T4ZX84)
  3-amino-2-oxopropyl phosphate + 1-deoxy-D-xylulose 5-phosphate = pyridoxine 5'-phosphate + phosphate + 2 H2O + H(+) [RHEA:15265]
